Organism: Digitaria exilis
Source: MapMan bin assignment (PLAZA 5.0)

Component PSF1 (3):
Dexi3A01G0022090, Dexi3B01G0022800, Dexi5B01G0003050

Component PSF2 (2):
Dexi2A01G0037490, Dexi2B01G0036510

Component PSF3 (4):
Dexi6A01G0009800, Dexi9B01G0043860, Dexi9A01G0044600, Dexi6B01G0008640

Component SLD5 (2):
Dexi3B01G0021270, Dexi3A01G0020740

MapMan bin: Cell cycle organisation > DNA replication > initiation > GINS DNA replication fork maintenance complex
Identifier: 13.2.2.5
Parent bin: Cell cycle organisation > DNA replication > initiation
Child terms with annotated genes: Cell cycle organisation > DNA replication > initiation > GINS DNA replication fork maintenance complex > component PSF1 (3); Cell cycle organisation > DNA replication > initiation > GINS DNA replication fork maintenance complex > component PSF2 (2); Cell cycle organisation > DNA replication > initiation > GINS DNA replication fork maintenance complex > component PSF3 (4); Cell cycle organisation > DNA replication > initiation > GINS DNA replication fork maintenance complex > component SLD5 (2)
